A KEGG organism pathway
Organism: Notechis scutatus (mainland tiger snake) (Eukaryotes > Animals > Reptiles > Squamata)
The steps and any description are KEGG's general ones. This genome's genes are matched to them by orthology.

[Reaction sequence 1]
Step 1: Tetrahydrofolate <=> 5,10-Methylenetetrahydrofolate. 5,10-Methylenetetrahydrofolate + Glycine + H2O <=> Tetrahydrofolate + L-Serine (R00945, EC 2.1.2.1). Catalysed by glycine hydroxymethyltransferase: SHMT2 (113416169), SHMT1 (113422346).
Step 2: 5,10-Methylenetetrahydrofolate <=> 5,10-Methenyltetrahydrofolate. 5,10-Methylenetetrahydrofolate + NADP+ <=> 5,10-Methenyltetrahydrofolate + NADPH (R01220, EC 1.5.1.5). Catalysed by methylenetetrahydrofolate dehydrogenase (NADP+) / methenyltetrahydrofolate cyclohydrolase / formyltetrahydrofolate synthetase: MTHFD1 (113413748). Alternatively: 5,10-Methylenetetrahydrofolate + NAD+ <=> 5,10-Methenyltetrahydrofolate + NADH (R01218, EC 1.5.1.15). Catalysed by methylenetetrahydrofolate dehydrogenase(NAD+) / 5,10-methenyltetrahydrofolate cyclohydrolase: MTHFD2L (113420091), MTHFD2 (113423396).
Step 3: 5,10-Methenyltetrahydrofolate <=> 10-Formyltetrahydrofolate. 5,10-Methenyltetrahydrofolate + H2O <=> 10-Formyltetrahydrofolate + H+ (R01655, EC 3.5.4.9). Catalysed by methylenetetrahydrofolate dehydrogenase (NADP+) / methenyltetrahydrofolate cyclohydrolase / formyltetrahydrofolate synthetase: MTHFD1; methylenetetrahydrofolate dehydrogenase(NAD+) / 5,10-methenyltetrahydrofolate cyclohydrolase: MTHFD2L, MTHFD2.
Step 4: 10-Formyltetrahydrofolate <=> Tetrahydrofolate. Tetrahydrofolate + Formate + ATP <=> ADP + Orthophosphate + 10-Formyltetrahydrofolate (R00943, EC 6.3.4.3). Catalysed by methylenetetrahydrofolate dehydrogenase (NADP+) / methenyltetrahydrofolate cyclohydrolase / formyltetrahydrofolate synthetase: MTHFD1; monofunctional C1-tetrahydrofolate synthase, mitochondrial: MTHFD1L (113411275).

[Reaction sequence 2]
Step 1: L-Methionine => S-Adenosyl-L-methionine. Orthophosphate + Diphosphate + S-Adenosyl-L-methionine <=> ATP + L-Methionine + H2O (R00177, EC 2.5.1.6). Catalysed by S-adenosylmethionine synthetase: MAT1A (113419147), MAT2B (113421659), 113421666, MAT2A (113427676).
Step 2: S-Adenosyl-L-methionine => S-Adenosyl-L-homocysteine. S-Adenosyl-L-methionine + DNA cytosine <=> S-Adenosyl-L-homocysteine + 5-Methylcytosine in DNA (R04858, EC 2.1.1.37). Catalysed by DNA (cytosine-5)-methyltransferase 1: DNMT1 (113417659); DNA (cytosine-5)-methyltransferase 3: DNMT3A (113414601).
Step 3: S-Adenosyl-L-homocysteine => L-Homocysteine. S-Adenosyl-L-homocysteine + H2O <=> Adenosine + L-Homocysteine (R00192, EC 3.13.2.1). Catalysed by adenosylhomocysteinase: 113418821, AHCYL1 (113418945), AHCY (113421337).
Step 4: L-Serine + L-Homocysteine => L-Cystathionine. L-Serine + L-Homocysteine <=> L-Cystathionine + H2O (R01290, EC 4.2.1.22). Catalysed by cystathionine beta-synthase: 113416218, 113416249.

[Reaction sequence 3]
Step 1: Choline => Betaine aldehyde. Choline + Acceptor <=> Betaine aldehyde + Reduced acceptor (R01025, EC 1.1.99.1). Catalysed by choline dehydrogenase: CHDH (113418498).
Step 2: Betaine aldehyde => Betaine. Betaine aldehyde + NAD+ + H2O <=> Betaine + NADH + 2 H+ (R02565, EC 1.2.1.8). Catalysed by aldehyde dehydrogenase family 7 member A1: ALDH7A1 (113416103). Alternatively: Betaine aldehyde + NADP+ + H2O <=> Betaine + NADPH + 2 H+ (R02566, EC 1.2.1.8). Catalysed by aldehyde dehydrogenase family 7 member A1: ALDH7A1.

[Reaction sequence 4]
Step 1: Betaine => N,N-Dimethylglycine. Betaine + L-Homocysteine <=> N,N-Dimethylglycine + L-Methionine (R02821, EC 2.1.1.5). Catalysed by betaine-homocysteine S-methyltransferase: 113413944, 113419350.
Step 2: N,N-Dimethylglycine => Sarcosine. N,N-Dimethylglycine + Tetrahydrofolate + Electron-transferring flavoprotein <=> Sarcosine + 5,10-Methylenetetrahydrofolate + Reduced electron-transferring flavoprotein (R01565, EC 1.5.8.4). Catalysed by dimethylglycine dehydrogenase: DMGDH (113413945).
Step 3: Sarcosine => Glycine. Sarcosine + Tetrahydrofolate + Electron-transferring flavoprotein <=> Glycine + 5,10-Methylenetetrahydrofolate + Reduced electron-transferring flavoprotein (R00611, EC 1.5.8.3). Catalysed by sarcosine dehydrogenase: SARDH (113426289).

[Further reactions]
- L-Cystathionine => L-Cysteine. L-Cystathionine + H2O <=> L-Cysteine + Ammonia + 2-Oxobutanoate (R01001, EC 4.4.1.1). Catalysed by cystathionine gamma-lyase: CTH (113419779).
- 5-Methyltetrahydrofolate <=> Tetrahydrofolate. 5-Methyltetrahydrofolate + L-Homocysteine <=> Tetrahydrofolate + L-Methionine (R00946, EC 2.1.1.13). Catalysed by 5-methyltetrahydrofolate--homocysteine methyltransferase: MTR (113413284).
- Tetrahydrofolate <=> 5,10-Methylenetetrahydrofolate. [Protein]-S8-aminomethyldihydrolipoyllysine + Tetrahydrofolate <=> Dihydrolipoylprotein + 5,10-Methylenetetrahydrofolate + Ammonia (R04125, EC 2.1.2.10). Catalysed by glycine cleavage system T protein (aminomethyltransferase): AMT (113415780).
- 5,10-Methylenetetrahydrofolate => 5-Methyltetrahydrofolate. 5-Methyltetrahydrofolate + NADP+ <=> 5,10-Methylenetetrahydrofolate + NADPH + H+ (R01224, EC 1.5.1.53). Catalysed by methylenetetrahydrofolate reductase (NADPH): MTHFR (113428245), 113428642.
- 5,10-Methylenetetrahydrofolate <=> Dihydrofolate. dUMP + 5,10-Methylenetetrahydrofolate <=> Dihydrofolate + dTMP (R02101, EC 2.1.1.45). Catalysed by thymidylate synthase: TYMS (113413793).
- Dihydrofolate <=> Tetrahydrofolate. Tetrahydrofolate + NAD+ <=> Dihydrofolate + NADH + H+ (R00936, EC 1.5.1.3). Catalysed by dihydrofolate reductase: DHFR (113414425).
- Dihydrofolate <=> Tetrahydrofolate. Tetrahydrofolate + NADP+ <=> Dihydrofolate + NADPH + H+ (R00939, EC 1.5.1.3). Catalysed by dihydrofolate reductase: DHFR.
- 5,10-Methenyltetrahydrofolate => Folinic acid. Folinic acid <=> 5,10-Methenyltetrahydrofolate + H2O (R02300, EC 2.1.2.10). Catalysed by glycine cleavage system T protein (aminomethyltransferase): AMT.
- Folinic acid => 5,10-Methenyltetrahydrofolate. ATP + Folinic acid + H+ <=> ADP + Orthophosphate + 5,10-Methenyltetrahydrofolate (R02301, EC 6.3.3.2). Catalysed by 5-formyltetrahydrofolate cyclo-ligase: MTHFS (113418253).
- 5,10-Methenyltetrahydrofolate <=> 5-Formiminotetrahydrofolate. 5-Formiminotetrahydrofolate + H+ <=> 5,10-Methenyltetrahydrofolate + Ammonia (R02302, EC 4.3.1.4). Catalysed by glutamate formiminotransferase / formiminotetrahydrofolate cyclodeaminase: FTCD (113419567).
- 5-Formiminotetrahydrofolate <=> Tetrahydrofolate. 5-Formiminotetrahydrofolate + L-Glutamate <=> Tetrahydrofolate + N-Formimino-L-glutamate (R02287, EC 2.1.2.5). Catalysed by glutamate formiminotransferase / formiminotetrahydrofolate cyclodeaminase: FTCD.
- 5,10-Methenyltetrahydrofolate => Tetrahydrofolate. 5'-Phosphoribosylglycinamide + 5,10-Methenyltetrahydrofolate + H2O <=> 5'-Phosphoribosyl-N-formylglycinamide + Tetrahydrofolate (R04326, EC 2.1.2.2). Catalysed by phosphoribosylamine--glycine ligase / phosphoribosylglycinamide formyltransferase / phosphoribosylformylglycinamidine cyclo-ligase: 113409759.
- Folinic acid => Tetrahydrofolate. Folinic acid + L-Glutamate <=> Tetrahydrofolate + N-Formyl-L-glutamate (R03189, EC 2.1.2.5). Catalysed by glutamate formiminotransferase / formiminotetrahydrofolate cyclodeaminase: FTCD.
- 10-Formyltetrahydrofolate => Tetrahydrofolate. 10-Formyltetrahydrofolate + NADP+ + H2O <=> Tetrahydrofolate + CO2 + NADPH + H+ (R00941, EC 1.5.1.6). Catalysed by formyltetrahydrofolate dehydrogenase: ALDH1L2 (113432798).
- 10-Formyltetrahydrofolate <=> Tetrahydrofolate. 10-Formyltetrahydrofolate + 5'-Phosphoribosylglycinamide <=> Tetrahydrofolate + 5'-Phosphoribosyl-N-formylglycinamide (R04325, EC 2.1.2.2). Catalysed by phosphoribosylamine--glycine ligase / phosphoribosylglycinamide formyltransferase / phosphoribosylformylglycinamidine cyclo-ligase: 113409759.
- 10-Formyltetrahydrofolate <=> Tetrahydrofolate. 10-Formyltetrahydrofolate + 1-(5'-Phosphoribosyl)-5-amino-4-imidazolecarboxamide <=> Tetrahydrofolate + 1-(5'-Phosphoribosyl)-5-formamido-4-imidazolecarboxamide (R04560, EC 2.1.2.3). Catalysed by phosphoribosylaminoimidazolecarboxamide formyltransferase / IMP cyclohydrolase: ATIC (113415657).
- Glycine + S-Adenosyl-L-methionine => Sarcosine + S-Adenosyl-L-homocysteine. S-Adenosyl-L-methionine + Glycine <=> S-Adenosyl-L-homocysteine + Sarcosine (R00367, EC 2.1.1.20). Catalysed by glycine N-methyltransferase: GNMT (113422928).
- Folate => Tetrahydrofolate. Tetrahydrofolate + 2 NAD+ <=> Folate + 2 NADH + 2 H+ (R00937, EC 1.5.1.3). Catalysed by dihydrofolate reductase: DHFR.
- Folate => Tetrahydrofolate. Tetrahydrofolate + 2 NADP+ <=> Folate + 2 NADPH + 2 H+ (R00940, EC 1.5.1.3). Catalysed by dihydrofolate reductase: DHFR.
- Folate <=> Dihydrofolate. Dihydrofolate + NAD+ <=> Folate + NADH + H+ (R02235, EC 1.5.1.3). Catalysed by dihydrofolate reductase: DHFR.
- Folate <=> Dihydrofolate. Dihydrofolate + NADP+ <=> Folate + NADPH + H+ (R02236, EC 1.5.1.3). Catalysed by dihydrofolate reductase: DHFR.

[Other genes on the map]
- GLDC (113417554): glycine dehydrogenase (decarboxylating), mitochondrial [K00281; EC 1.4.4.2]
- DLD (113418354): dihydrolipoyl dehydrogenase, mitochondrial [K00382; EC 1.8.1.4]
- GCSH (113414936): glycine cleavage system H protein, mitochondrial [K02437]

This pathway is One carbon pool by folate - Notechis scutatus (mainland tiger snake).
KEGG pathway nss00670
Class: Metabolism > Metabolism of cofactors and vitamins

[Modules complete in this genome]
- Methionine degradation (M00035)
- C1-unit interconversion, eukaryotes (M00141)
- Cysteine biosynthesis, homocysteine + serine => cysteine (M00338)
- Betaine biosynthesis, choline => betaine (M00555)
- Glycine cleavage system (M00621)
- Betaine metabolism, animals, betaine => glycine (M00974)
